EMBL GEMs Chryseobacterium bovis DSM 19482: Murein Recycling
Organism: Chryseobacterium bovis DSM 19482
16 reactions and 9 genes.
The model file names no subsystems; reactions are grouped by the subsystem or pathway that their identifiers have in BiGG, VMH, KEGG or MetaCyc, so a group may be only a fragment of its pathway.

- L-alanine-L-glutamate + H2O → L-Alanine + L-Glutamate in the cytosol. L-alanyl-gamma-L-glutamate peptidase (EC 3.4.13.18), encoded by WP_076783718.1.
- H2O + Two disacharide linked murein units, pentapeptide crosslinked tetrapeptide (A2pm->D-ala) (middle of chain) → Two linked disacharide pentapeptide and tetrapeptide murein units (uncrosslinked, middle of chain) in the periplasm. Murein D,D-endopeptidase (murein5px4p) (periplasm), encoded by WP_076781691.1.
- H2O + Three disacharide linked murein units (tetrapeptide crosslinked tetrapeptide (A2pm->D-ala) & tetrapeptide corsslinked tetrapeptide (A2pm->D-ala)) (middle of chain) → Three disacharide linked murein units (tetrapeptide crosslinked tetrapeptide (A2pm->D-ala), one uncrosslinked tetrapaptide) (middle of chain) in the periplasm. Murein D,D-endopeptidase (murein4px4px4p) (periplasm), encoded by WP_076781691.1.
- Three disacharide linked murein units (tetrapeptide crosslinked tetrapeptide (A2pm->D-ala), one uncrosslinked tetrapaptide) (middle of chain) → N-Acetyl-D-glucosamine(anhydrous)N-Acetylmuramyl-tetrapeptide + Two disacharide linked murein units, tetrapeptide corsslinked tetrapeptide (A2pm->D-ala) (middle of chain) in the periplasm. Murein lytic transglycosylase (murein4px4p4p) (periplasm), no gene assigned.
- N-Acetyl-D-glucosamine(anhydrous)N-Acetylmuramyl-tetrapeptide + H2O → L-alanine-D-glutamate-meso-2,6-diaminoheptanedioate-D-alanine + N-Acetyl-D-glucosamine(anhydrous)N-Acetylmuramic acid in the periplasm. N-Acetyl-D-glucosamine(anhydrous)N-Acetylmuramyl-tetrapeptide amidase (periplasm), encoded by WP_076784271.1.
- ATP [cytosol] + H2O [cytosol] + L-alanine-D-glutamate-meso-2,6-diaminoheptanedioate-D-alanine [periplasm] → L-alanine-D-glutamate-meso-2,6-diaminoheptanedioate-D-alanine [cytosol] + ADP [cytosol] + H+ [cytosol] + Phosphate [cytosol]. Tetrapeptide (LalaDgluMdapDala) transport via ABC system (periplasm), no gene assigned.
- L-alanine-D-glutamate-meso-2,6-diaminoheptanedioate-D-alanine + H2O → L-alanine-D-glutamate-meso-2,6-diaminoheptanedioate + D-Alanine in the cytosol. Tetrapeptide L,D-carboxypeptidase, encoded by WP_076782911.1.
- L-alanine-D-glutamate-meso-2,6-diaminoheptanedioate + ATP + UDP-N-acetylmuramate → ADP + H+ + Phosphate + UDP-N-acetylmuramoyl-L-alanyl-D-gamma-glutamyl-meso-2,6-diaminopimelate in the cytosol. UDP-N-acetylmuramate:L-alanyl-gamma-D-glutamyl-meso-diaminopimelate ligase, encoded by WP_076781793.1.
- L-alanine-D-glutamate-meso-2,6-diaminoheptanedioate-D-alanine + ATP + UDP-N-acetylmuramate → ADP + H+ + Phosphate + UDP-N-acetylmuramoyl-L-alanyl-D-gamma-glutamyl-meso-2,6-diaminopimelate-D-alanine in the cytosol. UDP-N-acetylmuramate:L-alanyl-gamma-D-glutamyl-meso-diaminopimelate-D-alanine ligase, encoded by WP_076781793.1.
- H2O + UDP-N-acetylmuramoyl-L-alanyl-D-gamma-glutamyl-meso-2,6-diaminopimelate-D-alanine → D-Alanine + UDP-N-acetylmuramoyl-L-alanyl-D-gamma-glutamyl-meso-2,6-diaminopimelate in the cytosol. UDP-N-acetylmuramoyl-L-alanyl-D-gamma-glutamyl-meso-2,6-diaminopimelate-D-alanine L,D-carboxypeptidase, encoded by WP_076782911.1.
- H2O + Two disacharide linked murein units, tetrapeptide corsslinked tetrapeptide (A2pm->D-ala) (middle of chain) → Two linked disacharide tetrapeptide murein units (uncrosslinked, middle of chain) in the periplasm. Murein D,D-endopeptidase (murein4px4p) (periplasm), encoded by WP_076781691.1.
- Two linked disacharide tetrapeptide murein units (uncrosslinked, middle of chain) → 2 N-Acetyl-D-glucosamine(anhydrous)N-Acetylmuramyl-tetrapeptide in the periplasm. Murein lytic transglycosylase (murein4p4p) (periplasm), no gene assigned.
- H2O + Two disacharide linked murein units, pentapeptide corsslinked tripeptide (A2pm->A2pm) (middle of chain) → Two linked disacharide pentapeptide and tripeptide murein units (uncrosslinked, middle of chain) in the periplasm. Murein L,D-endopeptidase (murein5px3p) (periplasm), encoded by WP_076782940.1 or WP_076783769.1 or WP_076784198.1 or WP_076784503.1.
- Two linked disacharide tetrapeptide and tripeptide murein units (uncrosslinked, middle of chain) → N-Acetyl-D-glucosamine(anhydrous)N-Acetylmuramyl-tripeptide + N-Acetyl-D-glucosamine(anhydrous)N-Acetylmuramyl-tetrapeptide in the periplasm. Murein lytic transglycosylase (murein4p3p) (periplasm), no gene assigned.
- N-Acetyl-D-glucosamine(anhydrous)N-Acetylmuramyl-tripeptide + H2O → L-alanine-D-glutamate-meso-2,6-diaminoheptanedioate + N-Acetyl-D-glucosamine(anhydrous)N-Acetylmuramic acid in the periplasm. N-Acetyl-D-glucosamine(anhydrous)N-Acetylmuramyl-tripeptide amidase (periplasm), encoded by WP_076784271.1.
- ATP [cytosol] + H2O [cytosol] + L-alanine-D-glutamate-meso-2,6-diaminoheptanedioate [periplasm] → L-alanine-D-glutamate-meso-2,6-diaminoheptanedioate [cytosol] + ADP [cytosol] + H+ [cytosol] + Phosphate [cytosol]. Tripeptide (LalaDgluMdap) transport via ABC system (periplasm), no gene assigned.